Reactions with no subsystem in Corynebacterium urinapleomorphum Marseille P2799
Subsystem of EMBL GEMs Corynebacterium urinapleomorphum Marseille P2799, a genome-scale metabolic model of Corynebacterium urinapleomorphum Marseille P2799. It holds 15 reactions and 6 genes.

1. NAD(P)H-flavin oxidoreductase (FLDO), EC 1.5.1.39
   Reduced FMN + Nicotinamide adenine dinucleotide phosphate → FMN + H+ + Nicotinamide adenine dinucleotide phosphate - reduced  (cytosol)

2. 3 hydroxyacyl CoA dehydrogenase  acetoacetyl CoA (HACD1_2)
   Acetoacetyl-CoA + H+ + Nicotinamide adenine dinucleotide - reduced ⇌ Nicotinamide adenine dinucleotide + S 3 Hydroxybutyryl CoA  (cytosol)
   Genes: WP_087117665.1

3. 3 hydroxyacyl CoA dehydratase  3 hydroxybutanoyl CoA (ECOAH1_2)
   S 3 Hydroxybutyryl CoA ⇌ Crotonoyl-CoA + H2O  (cytosol)

4. Acetohydroxy acid isomeroreductase (KARA1i), EC 1.1.1.86
   (S)-2-Acetolactate + H+ + Nicotinamide adenine dinucleotide phosphate - reduced → (R)-2,3-Dihydroxy-3-methylbutanoate + Nicotinamide adenine dinucleotide phosphate  (cytosol)
   Genes: WP_087116693.1

5. 3-ketoacyl-CoA thiolase (KAT2), EC 2.3.1.9
   3-Oxohexanoyl-CoA + Coenzyme A → Acetyl-CoA + Butanoyl-CoA  (cytosol)
   Genes: WP_087117766.1

6. 3-ketoacyl-CoA thiolase (KAT3), EC 2.3.1.9
   3-Oxooctanoyl-CoA + Coenzyme A → Acetyl-CoA + Hexanoyl-CoA (n-C6:0CoA)  (cytosol)
   Genes: WP_087117766.1

7. 3-ketoacyl-CoA thiolase (KAT4), EC 2.3.1.9
   3-Oxodecanoyl-CoA + Coenzyme A → Acetyl-CoA + Octanoyl-CoA (n-C8:0CoA)  (cytosol)
   Genes: WP_087117766.1

8. 3-ketoacyl-CoA thiolase (KAT5), EC 2.3.1.9
   3-Oxododecanoyl-CoA + Coenzyme A → Acetyl-CoA + Decanoyl-CoA (n-C10:0CoA)  (cytosol)
   Genes: WP_087117766.1

9. 3-ketoacyl-CoA thiolase (KAT6), EC 2.3.1.9
   3-Oxotetradecanoyl-CoA + Coenzyme A → Acetyl-CoA + Dodecanoyl-CoA (n-C12:0CoA)  (cytosol)
   Genes: WP_087117766.1

10. 3-ketoacyl-CoA thiolase (KAT7), EC 2.3.1.9
   3-Oxohexadecanoyl-CoA + Coenzyme A → Acetyl-CoA + Tetradecanoyl-CoA (n-C14:0CoA)  (cytosol)
   Genes: WP_087117766.1

11. Nicotinate phosphoribosyltransferase (NCTPPRT)
   Nicotinate D-ribonucleotide + Diphosphate ⇌ H+ + Nicotinate + 5-Phospho-alpha-D-ribose 1-diphosphate  (cytosol)
   Genes: WP_087117606.1

12. Phosphoglucosamine mutase (PGAMTi), EC 5.4.2.10
   D-Glucosamine 6-phosphate → D-Glucosamine 1-phosphate  (cytosol)

13. Phosphoglycerate mutase (PGM_1), EC 5.4.2.12
   3-Phospho-D-glycerate ⇌ D-Glycerate 2-phosphate  (cytosol)
   Genes: WP_087117678.1

14. PPGKr, EC 3.1.3.9
   D-Glucose 6-phosphate + H2O → D-Glucose + Phosphate  (cytosol)
   Genes: WP_087118060.1

15. Biomass reaction (Growth)
   0.000215957 10-Formyltetrahydrofolate + 0.497466 L-Alanine + 0.000215957 S-Adenosyl-L-methionine + 0.286451 L-Arginine + 0.233442 L-Asparagine + 0.233442 L-Aspartate + 52.4155 ATP + 0.00504062 Calcium + 0.00504062 Chloride + 0.000557809 Coenzyme A + 9.68419e-05 Co2+ + 0.129292 CTP + 0.000686609 Cu2+ + 0.0886878 L-Cysteine + 0.0253397 DATP + 0.0261638 DCTP + 0.0261638 DGTP + 0.0253397 DTTP + 0.000215957 Flavin adenine dinucleotide oxidized + 0.00650293 Fe2+ + 0.00756142 Fe3+ + 0.254849 L-Glutamine + 0.254849 L-Glutamate + 0.59329 Glycine + 0.208303 GTP + 47.0666 H2O + 0.0917461 L-Histidine + 0.281354 L-Isoleucine + 0.189029 Potassium + 0.436303 L-Leucine + 0.332324 L-Lysine + 0.148832 L-Methionine + 0.00840103 Magnesium + 0.000215957 5,10-Methylenetetrahydrofolate + 0.000669178 Mn2+ + 9.68419e-05 Menaquinol 8 + 0.00177318 Nicotinamide adenine dinucleotide + 0.000432883 Nicotinamide adenine dinucleotide phosphate + 0.179414 L-Phenylalanine + 0.214074 L-Proline + 0.000215957 Pyridoxal 5'-phosphate + 0.000215957 Riboflavin + 0.208977 L-Serine + 0.004201 Sulfate + 0.000215957 5,6,7,8-Tetrahydrofolate + 0.000215957 Thiamine diphosphate + 0.245675 L-Threonine + 0.0550478 L-Tryptophan + 0.133541 L-Tyrosine + 0.0968419 Undecaprenyl-diphospho-N-acetylmuramoyl-(N-acetylglucosamine)-L-ala-D-glu-meso-2,6-diaminopimeloyl-D-ala-D-ala + 0.139553 UTP + 0.409798 L-Valine + 0.000330231 Zinc → 52.2462 ADP + 52.2462 H+ + 52.242 Phosphate + 0.749462 Diphosphate  (cytosol)

Genes: WP_087117665.1, WP_087116693.1, WP_087117766.1, WP_087117606.1, WP_087117678.1, WP_087118060.1